Pathway: Pantothenate and CoA biosynthesis - Oncorhynchus nerka (sockeye salmon)
KEGG pathway one00770
Organism: Oncorhynchus nerka (sockeye salmon) (Eukaryotes > Animals > Fishes > other Teleostei)
Derived from the reference map by orthology, which does not show that the pathway is active here.
Class: Metabolism > Metabolism of cofactors and vitamins

[Pyrimidine degradation, uracil => beta-alanine, thymine => 3-aminoisobutanoate (module M00046, complete in this genome)]
1. Uracil <=> 5,6-Dihydrouracil. 5,6-Dihydrouracil + NADP+ <=> Uracil + NADPH + H+ (R00978, EC 1.3.1.2). Catalysed by dihydropyrimidine dehydrogenase (NADP+): 115105060, dpydb (115114290).
2. 5,6-Dihydrouracil => 3-Ureidopropionate. 5,6-Dihydrouracil + H2O <=> 3-Ureidopropionate (R02269, EC 3.5.2.2). Catalysed by dihydropyrimidinase: dpys (115120439).
3. 3-Ureidopropionate => beta-Alanine. 3-Ureidopropionate + H2O <=> beta-Alanine + CO2 + Ammonia (R00905, EC 3.5.1.6). Catalysed by beta-ureidopropionase: upb1 (115139908).
4. New starting compound: Thymine => (R)-5,6-Dihydrothymine. (R)-5,6-Dihydrothymine + NADP+ <=> Thymine + NADPH + H+ (R01415, EC 1.3.1.2). Catalysed by dihydropyrimidine dehydrogenase (NADP+): 115105060, dpydb.
5. (R)-5,6-Dihydrothymine => (R)-3-Ureidoisobutyrate. (R)-5,6-Dihydrothymine + H2O <=> (R)-3-Ureidoisobutyrate (R03055, EC 3.5.2.2). Catalysed by dihydropyrimidinase: dpys.
6. (R)-3-Ureidoisobutyrate => (R)-3-Amino-2-methylpropanoate. (R)-3-Ureidoisobutyrate + H2O <=> (R)-3-Amino-2-methylpropanoate + CO2 + Ammonia (R04666, EC 3.5.1.6). Catalysed by beta-ureidopropionase: upb1.

[Coenzyme A biosynthesis, pantothenate => CoA (module M00120, partly present)]
1. Pantothenate => D-4'-Phosphopantothenate. ATP + Pantothenate <=> ADP + D-4'-Phosphopantothenate (R03018, EC 2.7.1.33). Catalysed by type II pantothenate kinase: pank1a (115106297), pank1b (115106364), 115123145, 115126022, 115144044.
2. D-4'-Phosphopantothenate => (R)-4'-Phosphopantothenoyl-L-cysteine. ATP + D-4'-Phosphopantothenate + L-Cysteine <=> AMP + Diphosphate + (R)-4'-Phosphopantothenoyl-L-cysteine (R04230, EC 6.3.2.51). Catalysed by phosphopantothenate---cysteine ligase (ATP): ppcs (115145423).
3. (R)-4'-Phosphopantothenoyl-L-cysteine => Pantetheine 4'-phosphate. Reaction R03269. No gene is listed for this step.
4. Pantetheine 4'-phosphate <=> Dephospho-CoA. ATP + Pantetheine 4'-phosphate <=> Diphosphate + Dephospho-CoA (R03035, EC 2.7.7.3). Catalysed by phosphopantetheine adenylyltransferase / dephospho-CoA kinase: coasy (115106656).
5. Dephospho-CoA => CoA. ATP + Dephospho-CoA <=> ADP + CoA (R00130, EC 2.7.1.24). Catalysed by dephospho-CoA kinase: dcakd (115106658); phosphopantetheine adenylyltransferase / dephospho-CoA kinase: coasy.

[Further reactions]
L-Valine <=> 3-Methyl-2-oxobutanoic acid. L-Valine + 2-Oxoglutarate <=> 3-Methyl-2-oxobutanoic acid + L-Glutamate (R01214, EC 2.6.1.42). Catalysed by branched-chain amino acid aminotransferase: bcat1 (115106986), bcat2 (115121058), 115121664.
L-Aspartate => beta-Alanine. L-Aspartate <=> beta-Alanine + CO2 (R00489, EC 4.1.1.11). Catalysed by sulfinoalanine decarboxylase / aspartate 1-decarboxylase: 115113342, 115135264.
3-Aminopropanal => beta-Alanine. 3-Aminopropanal + NAD+ + H2O <=> beta-Alanine + NADH + H+ (R00904, EC 1.2.1.3). Catalysed by aldehyde dehydrogenase (NAD+): 115102563, 115102664, aldh3a2b (115106814), aldh16a1 (115110049), 115124881, 115125326, 115129275.
Pantetheine 4'-phosphate <=> Dephospho-CoA. Dephospho-CoA + H2O <=> Pantetheine 4'-phosphate + AMP (R03036, EC 3.6.1.9). Catalysed by ectonucleotide pyrophosphatase/phosphodiesterase family member 1/3: enpp1 (115107589), 115128417, 115139663.
CoA + Apo-[acyl-carrier protein] => Acyl-carrier protein + Adenosine 3',5'-bisphosphate. CoA + Apo-[acyl-carrier protein] <=> Adenosine 3',5'-bisphosphate + Acyl-carrier protein (R01625, EC 2.7.8.-). Catalysed by 4'-phosphopantetheinyl transferase: aasdhppt (115141991).
Pantetheine => Pantetheine 4'-phosphate. ATP + Pantetheine <=> ADP + Pantetheine 4'-phosphate (R02971, EC 2.7.1.33). Catalysed by type II pantothenate kinase: pank1a, pank1b, 115123145, 115126022, 115144044.
N-((R)-Pantothenoyl)-L-cysteine => (R)-4'-Phosphopantothenoyl-L-cysteine. ATP + N-((R)-Pantothenoyl)-L-cysteine <=> ADP + (R)-4'-Phosphopantothenoyl-L-cysteine (R04391, EC 2.7.1.33). Catalysed by type II pantothenate kinase: pank1a, pank1b, 115123145, 115126022, 115144044.

[Compounds on the reference map, across all species]
CoA; Pyruvate; L-Aspartate; Adenosine 3',5'-bisphosphate; L-Cysteine; beta-Alanine; Uracil; 3-Methyl-2-oxobutanoic acid; L-Valine; Acyl-carrier protein; 5,6-Dihydrouracil; (R)-Pantoate; Spermine; Pantetheine; Pantothenate; Dephospho-CoA; 2-Dehydropantoate; (R)-4-Dehydropantoate; (R)-3,3-Dimethylmalate; Pantetheine 4'-phosphate; 3-Ureidopropionate; D-4'-Phosphopantothenate; Apo-[acyl-carrier protein]; N-((R)-Pantothenoyl)-L-cysteine; (R)-2,3-Dihydroxy-3-methylbutanoate; (R)-4'-Phosphopantothenoyl-L-cysteine; 3-Aminopropanal; Pantothenol; (S)-2-Acetolactate; (R)-4-Phosphopantoate

[Modules complete in this genome]
Pyrimidine degradation, uracil => beta-alanine, thymine => 3-aminoisobutanoate (M00046)

[Related pathways]
Glycolysis / Gluconeogenesis; Pyrimidine metabolism; Alanine, aspartate and glutamate metabolism; Cysteine and methionine metabolism; Arginine and proline metabolism; beta-Alanine metabolism; Propanoate metabolism
